Path2Models BMID000000140894: genome-scale metabolic model of Ignisphaera aggregans (strain DSM 17230 / JCM 13409 / AQ1.S1)
Generated automatically from KEGG and MetaCyc with the SuBliMinaL Toolbox for the Path2Models project (PMID 24180668). The file also holds 915 placeholder transport steps without genes, one for each metabolite, which are not listed.

The model has 818 reactions, 1769 metabolites and 686 genes. Metabolites by compartment: intracellular 868, extracellular 868, biomass 33.
The model assigns no subsystems; reactions are grouped by the KEGG pathway of their KEGG reaction, so a group may be only a fragment of its pathway. Arrows are two-way because the pipeline did not curate directions.

Subsystems (reactions, genes):
- Reactions with no subsystem: 231, 172
- Purine metabolism: 54, 101
- Glycolysis / Gluconeogenesis: 38, 36
- Pyrimidine metabolism: 36, 63
- Cysteine and methionine metabolism: 34, 34
- Arginine and proline metabolism: 31, 33
- Phenylalanine, tyrosine and tryptophan biosynthesis: 27, 34
- Methane metabolism: 26, 45
- Carbon fixation pathways in prokaryotes: 26, 24
- Valine, leucine and isoleucine biosynthesis: 25, 25
- Porphyrin and chlorophyll metabolism: 25, 21
- Aminoacyl-tRNA biosynthesis: 25, 48
- Pyruvate metabolism: 24, 31
- Pentose phosphate pathway: 23, 31
- Alanine, aspartate and glutamate metabolism: 23, 33
- Glycine, serine and threonine metabolism: 22, 34
- Glyoxylate and dicarboxylate metabolism: 22, 16
- Amino sugar and nucleotide sugar metabolism: 21, 19
- Citrate cycle (TCA cycle): 20, 17
- Carbon fixation in photosynthetic organisms: 18, 23
- One carbon pool by folate: 18, 14
- Galactose metabolism: 17, 10
- Fructose and mannose metabolism: 15, 18
- Butanoate metabolism: 15, 15
- Starch and sucrose metabolism: 13, 15
- Lysine biosynthesis: 13, 15
- Terpenoid backbone biosynthesis: 12, 13
- Valine, leucine and isoleucine degradation: 11, 12
- Riboflavin metabolism: 11, 8
- Pantothenate and CoA biosynthesis: 10, 12
- Histidine metabolism: 10, 17
- Selenocompound metabolism: 9, 10
- Nicotinate and nicotinamide metabolism: 9, 15
- Nitrogen metabolism: 8, 8
- Cyanoamino acid metabolism: 8, 8
- Glycerophospholipid metabolism: 8, 6
- Folate biosynthesis: 8, 6
- Propanoate metabolism: 7, 8
- Thiamine metabolism: 7, 9
- Pentose and glucuronate interconversions: 6, 6
- Inositol phosphate metabolism: 5, 6
- Ubiquinone and other terpenoid-quinone biosynthesis: 5, 7
- Glutathione metabolism: 5, 5
- Sulfur metabolism: 5, 6
- C5-Branched dibasic acid metabolism: 5, 8
- Streptomycin biosynthesis: 5, 7
- Fatty acid degradation: 4, 3
- beta-Alanine metabolism: 4, 3
- Tyrosine metabolism: 4, 3
- Phenylalanine metabolism: 4, 3
- Glycerolipid metabolism: 4, 2
- Vitamin B6 metabolism: 4, 5
- Benzoate degradation: 3, 2
- Glucosinolate biosynthesis: 3, 2
- D-Glutamine and D-glutamate metabolism: 3, 6
- N-Glycan biosynthesis: 3, 3
- Retinol metabolism: 3, 2
- Ascorbate and aldarate metabolism: 2, 2
- Synthesis and degradation of ketone bodies: 2, 2
- Lysine degradation: 2, 1
- Tryptophan metabolism: 2, 1
- Isoquinoline alkaloid biosynthesis: 2, 2
- Tropane, piperidine and pyridine alkaloid biosynthesis: 2, 3
- Butirosin and neomycin biosynthesis: 2, 2
- Chloroalkane and chloroalkene degradation: 2, 1
- Naphthalene degradation: 2, 1
- Biotin metabolism: 2, 1
- Taurine and hypotaurine metabolism: 2, 2
- Phenylpropanoid biosynthesis: 2, 3
- Aminobenzoate degradation: 2, 2
- Chlorocyclohexane and chlorobenzene degradation: 2, 1
- Monoterpenoid biosynthesis: 2, 0
- Fatty acid elongation: 1, 1
- Novobiocin biosynthesis: 1, 2
- Dioxin degradation: 1, 1
- Benzoxazinoid biosynthesis: 1, 2
- Polyketide sugar unit biosynthesis: 1, 1
- Fatty acid biosynthesis: 1, 1
- Tetracycline biosynthesis: 1, 1
- Aflatoxin biosynthesis: 1, 1
- Various types of N-glycan biosynthesis: 1, 1
- Xylene degradation: 1, 1
- Glycosaminoglycan degradation: 1, 1
- Biosynthesis of ansamycins: 1, 2
- Nitrotoluene degradation: 1, 4

Biomass reaction BIOMASS_REACTION: glycine + L-tyrosine zwitterion + L-aspartate(1-) + L-lysinium(1+) + L-threonine zwitterion + L-isoleucine zwitterion + L-leucine zwitterion + L-valine zwitterion + L-argininium(1+) + L-asparagine zwitterion + glutamate(1-) + L-glutamine zwitterion + L-proline + L-histidine zwitterion + L-alanine zwitterion + L-serine + L-cysteine zwitterion + L-methionine zwitterion + L-phenylalanine + L-tryptophan zwitterion + AMP + GMP(3-) + CMP + UMP(2-) + dAMP + dGMP(2-) + dCMP(2-) + dTMP + glycogen + ATP => ADP + phosphate + biomass